Pyruvate oxidation in Salinicola tamaricis F01

Genome GCF_003006155.1 (Gammaproteobacteria); 4 of 10 orthologous groups present.

- AcoB, Pyruvate/2-oxoglutarate/acetoin dehydrogenase complex, dehydrogenase (E1) component, beta subunit (COG0022; EC 1.2.4.1): CN538_RS07465 (WP_106419028.1, 325 aa)
  N(6)-[(R)-lipoyl]-L-lysyl-[protein] + pyruvate + H(+) = N(6)-[(R)-S(8)-acetyldihydrolipoyl]-L-lysyl-[protein] + CO2
- AceF, Pyruvate/2-oxoglutarate dehydrogenase complex, dihydrolipoamide acyltransferase (E2) component (COG0508; EC 2.3.1.12): CN538_RS14085 (WP_106419843.1, 561 aa), CN538_RS22325 (WP_242495644.1, 217 aa)
  N(6)-[(R)-dihydrolipoyl]-L-lysyl-[protein] + acetyl-CoA = N(6)-[(R)-S(8)-acetyldihydrolipoyl]-L-lysyl-[protein] + CoA
- AcoA, TPP-dependent pyruvate or acetoin dehydrogenase subunit alpha (COG1071; EC 1.2.4.1): CN538_RS07460 (WP_106419027.1, 414 aa)
  N(6)-[(R)-lipoyl]-L-lysyl-[protein] + pyruvate + H(+) = N(6)-[(R)-S(8)-acetyldihydrolipoyl]-L-lysyl-[protein] + CO2
- AceE, Pyruvate dehydrogenase complex, dehydrogenase (E1) component (COG2609; EC 1.2.4.1): CN538_RS01115 (WP_106418275.1, 896 aa)
  N(6)-[(R)-lipoyl]-L-lysyl-[protein] + pyruvate + H(+) = N(6)-[(R)-S(8)-acetyldihydrolipoyl]-L-lysyl-[protein] + CO2
Not found in this genome: PorA (COG0674), PorB (COG1013), PorG (COG1014), PorD (COG1144), PflD (COG1882), PDC1 (COG3961)
